SNCA
Organism: Canis lupus familiaris

Receptors in cell-cell communication lists:
- APLP1: listed by ConnectomeDB2025; inferred from the human pair; PMID 38821932
- LAG3: listed by ConnectomeDB2025; inferred from the human pair; PMID 27708076